XMP biosynthesis via de novo pathway in Marinobacter guineae

Class: Purine metabolism. Proteins placed by automatic annotation (unreviewed entries).

Sub-pathway: XMP from IMP
Step 1 of 1: IMP dehydrogenase (EC 1.1.1.205). Genes: guaB (CLH62_02210, A0A2G1VIL1)
  IMP + NAD(+) + H2O = XMP + NADH + H(+) [RHEA:11708]
